# One carbon pool by folate - Halobacillus shinanisalinarum
KEGG pathway hshi00670
Organism: Halobacillus shinanisalinarum (Prokaryotes > Bacteria > Bacilli > Halobacillus)
Projected from a reference pathway through KEGG orthologs, so not all of it need apply to this organism.
Class: Metabolism > Metabolism of cofactors and vitamins

[C1-unit interconversion, prokaryotes (module M00140, complete in this genome)]
1. Tetrahydrofolate <=> 5,10-Methylenetetrahydrofolate. 5,10-Methylenetetrahydrofolate + Glycine + H2O <=> Tetrahydrofolate + L-Serine (R00945, EC 2.1.2.1). Catalysed by glycine hydroxymethyltransferase: MUO14_08555.
2. 5,10-Methylenetetrahydrofolate <=> 5,10-Methenyltetrahydrofolate. 5,10-Methylenetetrahydrofolate + NADP+ <=> 5,10-Methenyltetrahydrofolate + NADPH (R01220, EC 1.5.1.5). Catalysed by methylenetetrahydrofolate dehydrogenase (NADP+) / methenyltetrahydrofolate cyclohydrolase: folD (MUO14_01455).
3. 5,10-Methenyltetrahydrofolate <=> 10-Formyltetrahydrofolate. 5,10-Methenyltetrahydrofolate + H2O <=> 10-Formyltetrahydrofolate + H+ (R01655, EC 3.5.4.9). Catalysed by methylenetetrahydrofolate dehydrogenase (NADP+) / methenyltetrahydrofolate cyclohydrolase: folD.
4. 10-Formyltetrahydrofolate <=> Tetrahydrofolate. Tetrahydrofolate + Formate + ATP <=> ADP + Orthophosphate + 10-Formyltetrahydrofolate (R00943, EC 6.3.4.3). Catalysed by formate--tetrahydrofolate ligase: MUO14_00520.

[Further reactions]
  5-Methyltetrahydrofolate <=> Tetrahydrofolate. 5-Methyltetrahydrofolate + L-Homocysteine <=> Tetrahydrofolate + L-Methionine (R00946, EC 2.1.1.13). Catalysed by 5-methyltetrahydrofolate--homocysteine methyltransferase: metH (MUO14_02715); methionine synthase / methylenetetrahydrofolate reductase (NADH): MUO14_02710.
  5,10-Methylenetetrahydrofolate <=> Dihydrofolate. dUMP + 5,10-Methylenetetrahydrofolate <=> Dihydrofolate + dTMP (R02101, EC 2.1.1.45). Catalysed by thymidylate synthase: MUO14_00505.
  Dihydrofolate <=> Tetrahydrofolate. Tetrahydrofolate + NAD+ <=> Dihydrofolate + NADH + H+ (R00936, EC 1.5.1.3). Catalysed by dihydrofolate reductase: MUO14_00500.
  Dihydrofolate <=> Tetrahydrofolate. Tetrahydrofolate + NADP+ <=> Dihydrofolate + NADPH + H+ (R00939, EC 1.5.1.3). Catalysed by dihydrofolate reductase: MUO14_00500.
  5,10-Methylenetetrahydrofolate => 5-Methyltetrahydrofolate. 5-Methyltetrahydrofolate + NAD+ <=> 5,10-Methylenetetrahydrofolate + NADH + H+ (R07168, EC 1.5.1.54). Catalysed by methionine synthase / methylenetetrahydrofolate reductase (NADH): MUO14_02710.
  Folinic acid => 5,10-Methenyltetrahydrofolate. ATP + Folinic acid + H+ <=> ADP + Orthophosphate + 5,10-Methenyltetrahydrofolate (R02301, EC 6.3.3.2). Catalysed by 5-formyltetrahydrofolate cyclo-ligase: MUO14_01700.
  5,10-Methenyltetrahydrofolate => Tetrahydrofolate. 5'-Phosphoribosylglycinamide + 5,10-Methenyltetrahydrofolate + H2O <=> 5'-Phosphoribosyl-N-formylglycinamide + Tetrahydrofolate (R04326, EC 2.1.2.2). Catalysed by phosphoribosylglycinamide formyltransferase 1: purN (MUO14_16110).
  10-Formyltetrahydrofolate => Tetrahydrofolate. 10-Formyltetrahydrofolate + H2O <=> Formate + Tetrahydrofolate (R00944, EC 3.5.1.10). Catalysed by formyltetrahydrofolate deformylase: purU (MUO14_10955).
  10-Formyltetrahydrofolate <=> Tetrahydrofolate. 10-Formyltetrahydrofolate + 5'-Phosphoribosylglycinamide <=> Tetrahydrofolate + 5'-Phosphoribosyl-N-formylglycinamide (R04325, EC 2.1.2.2). Catalysed by phosphoribosylglycinamide formyltransferase 1: purN.
  10-Formyltetrahydrofolate <=> Tetrahydrofolate. 10-Formyltetrahydrofolate + 1-(5'-Phosphoribosyl)-5-amino-4-imidazolecarboxamide <=> Tetrahydrofolate + 1-(5'-Phosphoribosyl)-5-formamido-4-imidazolecarboxamide (R04560, EC 2.1.2.3). Catalysed by phosphoribosylaminoimidazolecarboxamide formyltransferase / IMP cyclohydrolase: purH (MUO14_16115).
  Folate => Tetrahydrofolate. Tetrahydrofolate + 2 NAD+ <=> Folate + 2 NADH + 2 H+ (R00937, EC 1.5.1.3). Catalysed by dihydrofolate reductase: MUO14_00500.
  Folate => Tetrahydrofolate. Tetrahydrofolate + 2 NADP+ <=> Folate + 2 NADPH + 2 H+ (R00940, EC 1.5.1.3). Catalysed by dihydrofolate reductase: MUO14_00500.
  Folate <=> Dihydrofolate. Dihydrofolate + NAD+ <=> Folate + NADH + H+ (R02235, EC 1.5.1.3). Catalysed by dihydrofolate reductase: MUO14_00500.
  Folate <=> Dihydrofolate. Dihydrofolate + NADP+ <=> Folate + NADPH + H+ (R02236, EC 1.5.1.3). Catalysed by dihydrofolate reductase: MUO14_00500.

[Modules complete in this genome]
  Tetrahydrofolate biosynthesis, GTP => THF (M00126)
  C1-unit interconversion, prokaryotes (M00140)
  Betaine biosynthesis, choline => betaine (M00555)
